A KEGG organism pathway
Organism: Burkholderia mallei NCTC 10247 (Prokaryotes > Bacteria > Betaproteobacteria > Burkholderia)
The steps and any description are KEGG's general ones. This genome's genes are matched to them by orthology.

Reactions:
* UDP-glucose <=> UDP-glucuronate. UDP-glucose + H2O + 2 NAD+ <=> UDP-glucuronate + 2 NADH + 2 H+ (R00286, EC 1.1.1.22). Catalysed by UDPglucose 6-dehydrogenase: ugd (BMA10247_0206).
* Xylitol <=> D-Xylulose. Xylitol + NAD+ <=> D-Xylulose + NADH + H+ (R01896, EC 1.1.1.9). Catalysed by D-xylulose reductase: BMA10247_A1235.
* D-Xylulose <=> D-Xylulose 5-phosphate. ATP + D-Xylulose <=> ADP + D-Xylulose 5-phosphate (R01639, EC 2.7.1.17). Catalysed by xylulokinase: xylB-1 (BMA10247_0090), xylB-2 (BMA10247_A1238).
* D-Glucose 1-phosphate => UDP-glucose. UTP + D-Glucose 1-phosphate <=> Diphosphate + UDP-glucose (R00289, EC 2.7.7.9). Catalysed by UTP--glucose-1-phosphate uridylyltransferase: galU-1 (BMA10247_0740), galU-2 (BMA10247_A0549).
* D-Fructuronate <=> D-Mannonate. D-Mannonate + NAD+ <=> D-Fructuronate + NADH + H+ (R02454, EC 1.1.1.57). Catalysed by fructuronate reductase: BMA10247_A1646.
* D-Mannonate <=> 2-Dehydro-3-deoxy-D-gluconate. D-Mannonate <=> 2-Dehydro-3-deoxy-D-gluconate + H2O (R05606, EC 4.2.1.8). Catalysed by mannonate dehydratase: BMA10247_A1648.
* D-Altronate => 2-Dehydro-3-deoxy-D-gluconate. D-Altronate <=> 2-Dehydro-3-deoxy-D-gluconate + H2O (R01540, EC 4.2.1.7). Catalysed by altronate dehydratase large subunit: BMA10247_A1789.
* L-Gulonate <=> D-Fructuronate. L-Gulonate + NAD+ <=> D-Fructuronate + NADH + H+ (R10848, EC 1.1.1.380). Catalysed by L-gulonate 5-dehydrogenase: BMA10247_A1649.
* D-Xylose => D-Xylonolactone. D-Xylose + NAD+ <=> D-Xylonolactone + NADH + H+ (R01429, EC 1.1.1.175). Catalysed by D-xylose 1-dehydrogenase: BMA10247_3302.
* 2,5-Dioxopentanoate => 2-Oxoglutarate. 2,5-Dioxopentanoate + NADP+ + H2O <=> 2-Oxoglutarate + NADPH + H+ (R00264, EC 1.2.1.26). Catalysed by 2,5-dioxopentanoate dehydrogenase: BMA10247_A0042, BMA10247_A0877.
* D-Ribulose 5-phosphate <=> D-Xylulose 5-phosphate (R01529, EC 5.1.3.1). Catalysed by ribulose-phosphate 3-epimerase: rpe (BMA10247_A1908).
* D-Ribulose <=> D-Ribulose 5-phosphate. ATP + D-Ribulose <=> ADP + D-Ribulose 5-phosphate (R01526, EC 2.7.1.16). Catalysed by ribulokinase: BMA10247_0861.
* D-Ribulose 1-phosphate <=> Glycerone phosphate + Glycolaldehyde (R12696, EC 4.1.2.17). Catalysed by L-fuculose-phosphate aldolase: BMA10247_0280.
* L-Ribulose <=> L-Ribulose 5-phosphate. ATP + L-Ribulose <=> ADP + L-Ribulose 5-phosphate (R02439, EC 2.7.1.16). Catalysed by ribulokinase: BMA10247_0861.
* D-Arabitol <=> D-Xylulose. D-Arabitol + NAD+ <=> D-Xylulose + NADH + H+ (R05604, EC 1.1.1.11). Catalysed by D-arabinitol 4-dehydrogenase: BMA10247_0091.

This pathway is Pentose and glucuronate interconversions - Burkholderia mallei NCTC 10247.
KEGG pathway bmn00040
Class: Metabolism > Carbohydrate metabolism
